A KEGG organism pathway
Organism: Sphingomonas sanguinis (Prokaryotes > Bacteria > Alphaproteobacteria > Sphingomonas)
The steps and any description are KEGG's general ones. This genome's genes are matched to them by orthology.

Reaction sequence 1:
(1) Acetyl-CoA + Oxaloacetate <=> Citrate. Citrate + CoA <=> Acetyl-CoA + H2O + Oxaloacetate (R00351, EC 2.3.3.1). Catalysed by citrate synthase: KV697_04055.
(2) Citrate <=> cis-Aconitate. Citrate <=> cis-Aconitate + H2O (R01325, EC 4.2.1.3). Catalysed by aconitate hydratase A / 2-methylisocitrate dehydratase: acnA (KV697_06470).
(3) cis-Aconitate <=> Isocitrate. Isocitrate <=> cis-Aconitate + H2O (R01900, EC 4.2.1.3). Catalysed by aconitate hydratase A / 2-methylisocitrate dehydratase: acnA.
(4) Isocitrate => Glyoxylate. Isocitrate <=> Succinate + Glyoxylate (R00479, EC 4.1.3.1). Catalysed by isocitrate/methylisocitrate lyase: aceA (KV697_17345).
(5) Acetyl-CoA + Glyoxylate <=> (S)-Malate. (S)-Malate + CoA <=> Acetyl-CoA + H2O + Glyoxylate (R00472, EC 2.3.3.9). Catalysed by malate synthase: KV697_02160.
(6) (S)-Malate <=> Oxaloacetate. (S)-Malate + NAD+ <=> Oxaloacetate + NADH + H+ (R00342, EC 1.1.1.37). Catalysed by malate dehydrogenase: mdh (KV697_07825).

Reaction sequence 2:
(1) Propanoyl-CoA => (S)-Methylmalonyl-CoA. ATP + Propanoyl-CoA + HCO3- <=> ADP + Orthophosphate + (S)-Methylmalonyl-CoA (R01859, EC 6.4.1.3). Catalysed by propionyl-CoA carboxylase alpha subunit: KV697_15730; propionyl-CoA carboxylase beta subunit: KV697_15705.
(2) (S)-Methylmalonyl-CoA => (R)-Methylmalonyl-CoA. (R)-Methylmalonyl-CoA <=> (S)-Methylmalonyl-CoA (R02765, EC 5.1.99.1). Catalysed by methylmalonyl-CoA/ethylmalonyl-CoA epimerase: mce (KV697_15710).
(3) (R)-Methylmalonyl-CoA <=> Succinyl-CoA (R00833, EC 5.4.99.2). Catalysed by methylmalonyl-CoA mutase: scpA (KV697_15720).

Further reactions:
* Acetyl-CoA => Acetoacetyl-CoA. 2 Acetyl-CoA <=> CoA + Acetoacetyl-CoA (R00238, EC 2.3.1.9). Catalysed by acetyl-CoA C-acetyltransferase: KV697_08195, KV697_16545.
* Acetoacetyl-CoA => (R)-3-Hydroxybutanoyl-CoA. (R)-3-Hydroxybutanoyl-CoA + NADP+ <=> Acetoacetyl-CoA + NADPH + H+ (R01977, EC 1.1.1.36). Catalysed by acetoacetyl-CoA reductase: phbB (KV697_14880).
* (2S)-Ethylmalonyl-CoA <=> (2R)-Ethylmalonyl-CoA (R09979, EC 5.1.99.1). Catalysed by methylmalonyl-CoA/ethylmalonyl-CoA epimerase: mce.
* 2-Phosphoglycolate => Glycolate. 2-Phosphoglycolate + H2O <=> Glycolate + Orthophosphate (R01334, EC 3.1.3.18). Catalysed by phosphoglycolate phosphatase: KV697_02110, KV697_06955.
* Hydrogen peroxide => Oxygen. 2 Hydrogen peroxide <=> Oxygen + 2 H2O (R00009, EC 1.11.1.6). Catalysed by catalase: KV697_01480.
* Glycine => L-Serine. 5,10-Methylenetetrahydrofolate + Glycine + H2O <=> Tetrahydrofolate + L-Serine (R00945, EC 2.1.2.1). Catalysed by glycine hydroxymethyltransferase: KV697_09745, KV697_17810.
* Hydroxypyruvate => D-Glycerate. D-Glycerate + NAD+ <=> Hydroxypyruvate + NADH + H+ (R01388, EC 1.1.1.26). Catalysed by glyoxylate reductase: KV697_16535.
* D-Glycerate => 3-Phospho-D-glycerate. ATP + D-Glycerate <=> ADP + 3-Phospho-D-glycerate (R01514, EC 2.7.1.31). Catalysed by D-glycerate 3-kinase: KV697_17565.
* Glycine => Ammonia. Glycine + Tetrahydrofolate + NAD+ <=> 5,10-Methylenetetrahydrofolate + Ammonia + CO2 + NADH + H+ (R01221, EC 1.4.1.27). Catalysed by glycine cleavage system P protein (glycine dehydrogenase) subunit 1: gcvPA (KV697_06585); glycine cleavage system P protein (glycine dehydrogenase) subunit 2: gcvPB (KV697_06580); dihydrolipoyl dehydrogenase: lpdA (KV697_05815), lpdA (KV697_07800); glycine cleavage system T protein (aminomethyltransferase): gcvT (KV697_06595); glycine cleavage system H protein: gcvH (KV697_06590).
* Glycolate <=> Glyoxylate. Glycolate + NAD+ <=> Glyoxylate + NADH + H+ (R00717, EC 1.1.1.26). Catalysed by glyoxylate reductase: KV697_16535.
* L-Glutamate => L-Glutamine. ATP + L-Glutamate + Ammonia <=> ADP + Orthophosphate + L-Glutamine (R00253, EC 6.3.1.2). Catalysed by glutamine synthetase: glnA (KV697_18675).
* Hydroxypyruvate <=> 2-Hydroxy-3-oxopropanoate (R01394, EC 5.3.1.22). Catalysed by hydroxypyruvate isomerase: KV697_17400.
* Acetate => Acetyl-CoA. ATP + Acetate + CoA <=> AMP + Diphosphate + Acetyl-CoA (R00235, EC 6.2.1.1). Catalysed by acetyl-CoA synthetase: acs (KV697_10025).
* 4-Hydroxy-2-oxoglutarate <=> Pyruvate + Glyoxylate (R00470, EC 4.1.3.42). Catalysed by 2-dehydro-3-deoxyphosphogluconate aldolase / (4S)-4-hydroxy-2-oxoglutarate aldolase: eda (KV697_03485).
* N-Formylderivatives => Formate. 10-Formyltetrahydrofolate + H2O <=> Formate + Tetrahydrofolate (R00944, EC 3.5.1.10). Catalysed by formyltetrahydrofolate deformylase: purU (KV697_05485), purU (KV697_17875).

Name of this pathway: Glyoxylate and dicarboxylate metabolism - Sphingomonas sanguinis
KEGG pathway ssag00630
Class: Metabolism > Carbohydrate metabolism

Modules complete in this genome:
* Glyoxylate cycle (M00012)
* Propanoyl-CoA metabolism, propanoyl-CoA => succinyl-CoA (M00741)
* Glycine cleavage system (M00621)
